A KEGG organism pathway
Organism: Streptomyces aureoverticillatus (Prokaryotes > Bacteria > Actinomycetota > Streptomyces)
Projected from a reference pathway through KEGG orthologs, so not all of it need apply to this organism.

[Reaction sequence 1]
1) L-Glutamate => 4-Aminobutanoate. L-Glutamate <=> 4-Aminobutanoate + CO2 (R00261, EC 4.1.1.15). Catalysed by glutamate decarboxylase: G3H79_16175.
2) 4-Aminobutanoate <=> Succinate semialdehyde. 4-Aminobutanoate + 2-Oxoglutarate <=> Succinate semialdehyde + L-Glutamate (R01648, EC 2.6.1.19). Catalysed by 4-aminobutyrate aminotransferase: G3H79_06190; 4-aminobutyrate aminotransferase / (S)-3-amino-2-methylpropionate transaminase / 5-aminovalerate transaminase: gabT (G3H79_09415).
3) Succinate semialdehyde => Succinate. Succinate semialdehyde + NAD+ + H2O <=> Succinate + NADH + H+ (R00713, EC 1.2.1.16). Catalysed by succinate-semialdehyde dehydrogenase / glutarate-semialdehyde dehydrogenase: G3H79_33585, G3H79_38380, G3H79_14180. Alternatively: Succinate semialdehyde + NADP+ + H2O <=> Succinate + NADPH + H+ (R00714, EC 1.2.1.16, 1.2.1.79). Catalysed by succinate-semialdehyde dehydrogenase / glutarate-semialdehyde dehydrogenase: G3H79_33585, G3H79_38380, G3H79_14180.

[Reaction sequence 2 (genes listed for only part of it)]
1) Acetyl-CoA <=> Acetoacetyl-CoA. 2 Acetyl-CoA <=> CoA + Acetoacetyl-CoA (R00238, EC 2.3.1.16, 2.3.1.9). Catalysed by acetyl-CoA C-acetyltransferase: G3H79_26270, G3H79_34990, G3H79_04770, G3H79_05005, G3H79_11005, G3H79_22065.
2) Acetoacetyl-CoA + Acetyl-CoA => (S)-3-Hydroxy-3-methylglutaryl-CoA. Reaction R01978. No gene is listed for this step.
3) (S)-3-Hydroxy-3-methylglutaryl-CoA => Acetoacetate + Acetyl-CoA. (S)-3-Hydroxy-3-methylglutaryl-CoA <=> Acetyl-CoA + Acetoacetate (R01360, EC 4.1.3.4). Catalysed by hydroxymethylglutaryl-CoA lyase: G3H79_24140.
4) Acetoacetate <=> (R)-3-Hydroxybutanoate. (R)-3-Hydroxybutanoate + NAD+ <=> Acetoacetate + NADH + H+ (R01361, EC 1.1.1.30). Catalysed by 3-hydroxybutyrate dehydrogenase: G3H79_03925.
5) From the product of step 3: Acetoacetate => Acetone. Reaction R01366. No gene is listed for this step.

[Further reactions]
  Acetoacetate <=> Acetoacetyl-CoA. Succinyl-CoA + Acetoacetate <=> Succinate + Acetoacetyl-CoA (R00410, EC 2.8.3.5). Catalysed by 3-oxoacid CoA-transferase subunit A: G3H79_04935.
  Acetoacetate => Acetoacetyl-CoA. ATP + Acetoacetate + CoA <=> AMP + Diphosphate + Acetoacetyl-CoA (R01357, EC 6.2.1.16). Catalysed by acetoacetyl-CoA synthetase: G3H79_31880.
  Succinate <=> Fumarate. Quinone + Succinate <=> Hydroquinone + Fumarate (R02164, EC 1.3.5.1). Catalysed by succinate dehydrogenase flavoprotein subunit: G3H79_03270, G3H79_12365, G3H79_13595; succinate dehydrogenase iron-sulfur subunit: G3H79_03265, G3H79_12370, G3H79_13600; succinate dehydrogenase cytochrome b subunit: G3H79_03275, sdhC (G3H79_13585); succinate dehydrogenase membrane anchor subunit: G3H79_13590.
  (R)-Malate <=> Pyruvate. (R)-Malate + NAD+ <=> Pyruvate + CO2 + NADH + H+ (R00215, EC 1.1.1.83). Catalysed by tartrate dehydrogenase/decarboxylase / D-malate dehydrogenase: G3H79_02105.
  Pyruvate => Acetyl-CoA. Acetyl-CoA + Formate <=> CoA + Pyruvate (R00212, EC 2.3.1.54). Catalysed by formate C-acetyltransferase: pflB (G3H79_34885), pflB (G3H79_21500).
  Pyruvate => (S)-2-Acetolactate. (S)-2-Acetolactate + CO2 <=> 2 Pyruvate (R00226, EC 2.2.1.6). Catalysed by acetolactate synthase I/II/III large subunit: G3H79_24195, G3H79_10215; acetolactate synthase I/III small subunit: ilvN (G3H79_10210).
  Diacetyl => (S)-Acetoin. Diacetyl + NADH + H+ <=> (S)-Acetoin + NAD+ (R09078, EC 1.1.1.304). Catalysed by meso-butanediol dehydrogenase / (S,S)-butanediol dehydrogenase / diacetyl reductase: G3H79_21385, G3H79_36500.
  (S)-Acetoin <=> (S,S)-Butane-2,3-diol. (S,S)-Butane-2,3-diol + NAD+ <=> (S)-Acetoin + NADH + H+ (R03707, EC 1.1.1.76). Catalysed by meso-butanediol dehydrogenase / (S,S)-butanediol dehydrogenase / diacetyl reductase: G3H79_21385, G3H79_36500.
  Pyruvate => Acetyl-CoA. 2 Reduced ferredoxin + Acetyl-CoA + CO2 + 2 H+ <=> 2 Oxidized ferredoxin + Pyruvate + CoA (R01196, EC 1.2.7.11). Catalysed by 2-oxoglutarate/2-oxoacid ferredoxin oxidoreductase subunit alpha: G3H79_14815; 2-oxoglutarate/2-oxoacid ferredoxin oxidoreductase subunit beta: G3H79_14820.
  Butanal => Butanoyl-CoA. Butanal + CoA + NAD+ <=> Butanoyl-CoA + NADH + H+ (R01172, EC 1.2.1.10). Catalysed by acetaldehyde dehydrogenase / alcohol dehydrogenase: adhE (G3H79_29870), adhE (G3H79_34895).
  Crotonoyl-CoA <=> (S)-3-Hydroxybutanoyl-CoA. (S)-3-Hydroxybutanoyl-CoA <=> Crotonoyl-CoA + H2O (R03026, EC 4.2.1.17). Catalysed by enoyl-CoA hydratase: G3H79_01550, G3H79_10530; 3-hydroxyacyl-CoA dehydrogenase / enoyl-CoA hydratase / 3-hydroxybutyryl-CoA epimerase: G3H79_04765.
  (S)-3-Hydroxybutanoyl-CoA <=> Acetoacetyl-CoA. (S)-3-Hydroxybutanoyl-CoA + NAD+ <=> Acetoacetyl-CoA + NADH + H+ (R01975, EC 1.1.1.35). Catalysed by 3-hydroxyacyl-CoA dehydrogenase / enoyl-CoA hydratase / 3-hydroxybutyryl-CoA epimerase: G3H79_04765.
  (S)-3-Hydroxybutanoyl-CoA <=> Acetoacetyl-CoA. (S)-3-Hydroxybutanoyl-CoA + NADP+ <=> Acetoacetyl-CoA + NADPH + H+ (R01976, EC 1.1.1.157). Catalysed by 3-hydroxybutyryl-CoA dehydrogenase: G3H79_30755, G3H79_36205, G3H79_37610, G3H79_11075, G3H79_17885, G3H79_05990.
  (S)-3-Hydroxybutanoyl-CoA <=> (R)-3-Hydroxybutanoyl-CoA (R03276, EC 5.1.2.3). Catalysed by 3-hydroxyacyl-CoA dehydrogenase / enoyl-CoA hydratase / 3-hydroxybutyryl-CoA epimerase: G3H79_04765.
  Crotonoyl-CoA => Butanoyl-CoA. Butanoyl-CoA + NADP+ <=> Crotonoyl-CoA + NADPH + H+ (R09738, EC 1.3.1.86). Catalysed by crotonyl-CoA reductase: ccrA (G3H79_06000).
  Maleic acid <=> Fumarate (R01087, EC 5.2.1.1). Catalysed by maleate isomerase: G3H79_23915.
  meso-2,3-Butanediol <=> (R)-Acetoin. meso-2,3-Butanediol + NAD+ <=> (R)-Acetoin + NADH + H+ (R10505, EC 1.1.1.-). Catalysed by meso-butanediol dehydrogenase / (S,S)-butanediol dehydrogenase / diacetyl reductase: G3H79_21385, G3H79_36500.

[Compounds on the reference map, across all species]
Pyruvate; Acetyl-CoA; L-Glutamate; 2-Oxoglutarate; Succinate; Succinyl-CoA; Fumarate; Methanol; Butanoyl-CoA; Acetoacetate; Acetone; Succinate semialdehyde; Butanoic acid; Acetoacetyl-CoA; 4-Aminobutanoate; (S)-3-Hydroxy-3-methylglutaryl-CoA; (R)-Malate; Diacetyl; (R)-Acetoin; Crotonoyl-CoA; 4-Hydroxybutanoic acid; (R)-3-Hydroxybutanoate; (S)-3-Hydroxybutanoyl-CoA; Maleic acid; Butanal; (S)-Acetoin; Propan-2-ol; Vinylacetyl-CoA; Glutaconyl-1-CoA; Butanoylphosphate; 2-Hydroxyglutarate; (R,R)-Butane-2,3-diol; (S,S)-Butane-2,3-diol; 2-Hydroxyglutaryl-CoA; (R)-3-Hydroxybutanoyl-CoA; (R)-3-((R)-3-Hydroxybutanoyloxy)butanoate; (S)-2-Acetolactate; 1-Butanol; Poly-beta-hydroxybutyrate; 3-Butynoate; 3-Butyn-1-al; 3-Butyn-1-ol; 4-Hydroxybutyryl-CoA; Methyl acetate; meso-2,3-Butanediol; Propane; Butane

Name of this pathway: Butanoate metabolism - Streptomyces aureoverticillatus
KEGG pathway saov00650
Class: Metabolism > Carbohydrate metabolism

[Modules complete in this genome]
  GABA (gamma-Aminobutyrate) shunt (M00027)

[Related pathways]
  Glycolysis / Gluconeogenesis; Citrate cycle (TCA cycle); Alanine, aspartate and glutamate metabolism; Arginine and proline metabolism; Pyruvate metabolism; Vitamin B6 metabolism
